One subsystem of EMBL GEMs Yaniella halotolerans DSM 15476, a genome-scale metabolic model of Yaniella halotolerans DSM 15476: 12 reactions and 1 gene.
The model file names no subsystems; reactions are grouped by the subsystem or pathway that their identifiers have in BiGG, VMH, KEGG or MetaCyc, so a group may be only a fragment of its pathway.

- 3-Methylbutanoic acid [extracellular space] <=> 3-Methylbutanoic acid [periplasm]. 3-methylbutanoic acid transport via diffusion (extracellular to periplasm), encoded by WP_022869649.1.
- 4-Hydroxybenzoate [extracellular space] <=> 4-Hydroxybenzoate [periplasm]. 4-Hydroxybenzoate transport (extracellular), encoded by WP_022869649.1.
- Arsenate [extracellular space] <=> Arsenate [periplasm]. Arsenate transporter (extracellular to periplasm), encoded by WP_022869649.1.
- Benzyl alcohol [periplasm] <=> Benzyl alcohol [extracellular space]. Benzyl alcohol transport via diffusion (extraorganism to periplasm), encoded by WP_022869649.1.
- Benzoate [extracellular space] <=> Benzoate [periplasm]. Benzoate transport via diffusion (extracellular to periplasm), encoded by WP_022869649.1.
- Fe-enterobactin [extracellular space] + H+ [periplasm] => H+ [cytosol] + Fe-enterobactin [periplasm]. Fe-enterobactin transport via ton system (extracellular), no gene assigned.
- Guanine [extracellular space] <=> Guanine [periplasm]. Guanine transport via diffusion (extracellular to periplasm), encoded by WP_022869649.1.
- Protoheme [periplasm] => Protoheme [extracellular space]. Protoheme transport irreversible out via diffusion (periplasm to extracellular), no gene assigned.
- H+ [periplasm] + Salmochelin-S4-Fe-III [extracellular space] => H+ [cytosol] + Salmochelin-S4-Fe-III [periplasm]. Salmochelin S4 Fe III transport via ton system extracellular, no gene assigned.
- Toluene [extracellular space] <=> Toluene [periplasm]. Toluene  outer membrane porin transport, encoded by WP_022869649.1.
- Vanillin [extracellular space] <=> Vanillin [periplasm]. Vanillin transport via diffusion  extracellular to periplasm, no gene assigned.
- Vanillate [extracellular space] <=> Vanillate [periplasm]. Vanillate transport via diffusion  extracellular to periplasm, no gene assigned.

Subsystem: Transport, Outer Membrane